Lipopolysaccharide biosynthesis - Pseudomonas cavernae
KEGG pathway pcav00540
Organism: Pseudomonas cavernae (Prokaryotes > Bacteria > other Gammaproteobacteria > Pseudomonas)
Genes are placed on KEGG's reference pathway by orthology. The organism may not use every step.
Only part of this genome's gene assignments is listed here.
Class: Metabolism > Glycan biosynthesis and metabolism

[KDO2-lipid A biosynthesis, Raetz pathway, LpxL-LpxM type (module M00060, partly present)]
(1) UDP-N-acetyl-alpha-D-glucosamine => UDP-3-O-(3-hydroxytetradecanoyl)-N-acetylglucosamine. (3R)-3-Hydroxytetradecanoyl-[acyl-carrier protein] + UDP-N-acetyl-alpha-D-glucosamine <=> Acyl-carrier protein + UDP-3-O-(3-hydroxytetradecanoyl)-N-acetylglucosamine (R04567, EC 2.3.1.129). Catalysed by UDP-N-acetylglucosamine acyltransferase: D3880_06695.
(2) UDP-3-O-(3-hydroxytetradecanoyl)-N-acetylglucosamine => UDP-3-O-(3-hydroxytetradecanoyl)-D-glucosamine. UDP-3-O-(3-hydroxytetradecanoyl)-N-acetylglucosamine + H2O <=> UDP-3-O-(3-hydroxytetradecanoyl)-D-glucosamine + Acetate (R04587, EC 3.5.1.108). Catalysed by UDP-3-O-[3-hydroxymyristoyl] N-acetylglucosamine deacetylase: D3880_18270.
(3) UDP-3-O-(3-hydroxytetradecanoyl)-D-glucosamine => UDP-2,3-bis(3-hydroxytetradecanoyl)glucosamine. UDP-3-O-(3-hydroxytetradecanoyl)-D-glucosamine + (3R)-3-Hydroxytetradecanoyl-[acyl-carrier protein] <=> UDP-2,3-bis(3-hydroxytetradecanoyl)glucosamine + Acyl-carrier protein (R04550, EC 2.3.1.191). Catalysed by UDP-3-O-[3-hydroxymyristoyl] glucosamine N-acyltransferase: lpxD (D3880_06685).
(4) UDP-2,3-bis(3-hydroxytetradecanoyl)glucosamine => Lipid X. UDP-2,3-bis(3-hydroxytetradecanoyl)glucosamine + H2O <=> UMP + Lipid X (R04549, EC 3.6.1.54). Catalysed by UDP-2,3-diacylglucosamine hydrolase: lpxH (D3880_10790).
(5) UDP-2,3-bis(3-hydroxytetradecanoyl)glucosamine + Lipid X => Lipid A disaccharide. UDP-2,3-bis(3-hydroxytetradecanoyl)glucosamine + Lipid X <=> UDP + Lipid A disaccharide (R04606, EC 2.4.1.182). Catalysed by lipid-A-disaccharide synthase: D3880_06700.
(6) Lipid A disaccharide => 2,3,2'3'-Tetrakis(3-hydroxytetradecanoyl)-D-glucosaminyl-1,6-beta-D-glucosamine 1,4'-bisphosphate. ATP + Lipid A disaccharide <=> ADP + 2,3,2'3'-Tetrakis(3-hydroxytetradecanoyl)-D-glucosaminyl-1,6-beta-D-glucosamine 1,4'-bisphosphate (R04657, EC 2.7.1.130). Catalysed by tetraacyldisaccharide 4'-kinase: D3880_14105.
(7) 2,3,2'3'-Tetrakis(3-hydroxytetradecanoyl)-D-glucosaminyl-1,6-beta-D-glucosamine 1,4'-bisphosphate => 3-Deoxy-D-manno-octulosonyl-lipid IV(A). 2,3,2'3'-Tetrakis(3-hydroxytetradecanoyl)-D-glucosaminyl-1,6-beta-D-glucosamine 1,4'-bisphosphate + CMP-3-deoxy-D-manno-octulosonate <=> 3-Deoxy-D-manno-octulosonyl-lipid IV(A) + CMP (R04658, EC 2.4.99.12). Catalysed by 3-deoxy-D-manno-octulosonic-acid transferase: D3880_20140.
(8) 3-Deoxy-D-manno-octulosonyl-lipid IV(A) => KDO2-lipid IVA. 3-Deoxy-D-manno-octulosonyl-lipid IV(A) + CMP-3-deoxy-D-manno-octulosonate <=> KDO2-lipid IVA + CMP (R05074, EC 2.4.99.13). Catalysed by 3-deoxy-D-manno-octulosonic-acid transferase: D3880_20140.
(9) KDO2-lipid IVA => Lauroyl-KDO2-lipid IV(A). Dodecanoyl-[acyl-carrier protein] + KDO2-lipid IVA <=> Lauroyl-KDO2-lipid IV(A) + Acyl-carrier protein (R05146, EC 2.3.1.241). Catalysed by Kdo2-lipid IVA lauroyltransferase/acyltransferase: D3880_00050, D3880_07485.
(10) Lauroyl-KDO2-lipid IV(A) => KDO2-lipid A. Reaction R05075.

[Further reactions]
Lipid IVB => Deacyl-lipid IVB. Lipid IVB + H2O <=> Deacyl-lipid IVB + (R)-3-Hydroxymyristic acid (R12198, EC 3.1.1.-). Catalysed by lipid A 3-O-deacylase: D3880_04710.
2,3,2'3'-Tetrakis(3-hydroxytetradecanoyl)-D-glucosaminyl-1,6-beta-D-glucosamine 1,4'-bisphosphate => Deacyl-lipid IVA. 2,3,2'3'-Tetrakis(3-hydroxytetradecanoyl)-D-glucosaminyl-1,6-beta-D-glucosamine 1,4'-bisphosphate + H2O <=> Deacyl-lipid IVA + (R)-3-Hydroxymyristic acid (R12199, EC 3.1.1.-). Catalysed by lipid A 3-O-deacylase: D3880_04710.
Octadecanoyl-[acyl-carrier protein] + H. pylori KDO2-lipid IVA <=> Stearoyl-KDO2-lipid IVA + Acyl-carrier protein (R12193, EC 2.3.1.-). Catalysed by Kdo2-lipid IVA lauroyltransferase/acyltransferase: D3880_00050, D3880_07485.
3-Deoxy-D-manno-octulosonyl-lipid IV(A) + CMP-3-deoxy-D-manno-octulosonate <=> Di[3-deoxy-D-manno-octulosonyl]-lipid IV(A) + CMP (R06285, EC 2.4.99.13). Catalysed by 3-deoxy-D-manno-octulosonic-acid transferase: D3880_20140.

[Other genes on the map]
waaC (D3880_20250): lipopolysaccharide heptosyltransferase I [K02841; EC 2.4.99.23]
waaF (D3880_20255): lipopolysaccharide heptosyltransferase II [K02843; EC 2.4.99.24]
D3880_20195: O-antigen ligase domain-containing protein [K02847; EC 2.4.99.26]
rfaP (D3880_20240): lipopolysaccharide core heptose(I) kinase RfaP [K02848; EC 2.7.1.235]
